Organism: Alterirhizorhabdus solaris. Proteins placed by automatic annotation (unreviewed entries).

Sub-pathway: AMP from IMP
Step 1 of 2: adenylosuccinate synthase (EC 6.3.4.4). Genes: purA (FOY91_17000, A0A558QW54)
  IMP + L-aspartate + GTP = N(6)-(1,2-dicarboxyethyl)-AMP + GDP + phosphate + 2 H(+) [RHEA:15753]
Step 2 of 2: adenylosuccinate lyase (EC 4.3.2.2). Genes: FOY91_01525 (A0A558RDE1)
  N(6)-(1,2-dicarboxyethyl)-AMP = fumarate + AMP [RHEA:16853]
  (2S)-2-[5-amino-1-(5-phospho-beta-D-ribosyl)imidazole-4-carboxamido]succinate = 5-amino-1-(5-phospho-beta-D-ribosyl)imidazole-4-carboxamide + fumarate [RHEA:23920]

Pathway: AMP biosynthesis via de novo pathway (purine metabolism) in Alterirhizorhabdus solaris.
